Organism: Panicum hallii
Source: MapMan bin assignment (PLAZA 5.0)

CERK1-LYK5 chitin receptor complex (1):
Pahal.6G283600

Chitin receptor protein kinase (2):
Pahal.2G355700 Pahal.9G615900

Protein kinase (7):
Pahal.1G244400 Pahal.1G244500 Pahal.2G485500 Pahal.2G500400 Pahal.3G306400 Pahal.5G026800 Pahal.7G127800

MapMan bin: External stimuli response > pathogen > pattern-triggered immunity (PTI) network > fungal elicitor response
Identifier: 26.9.1.2
Parent bin: External stimuli response > pathogen > pattern-triggered immunity (PTI) network
Child terms with annotated genes: External stimuli response > pathogen > pattern-triggered immunity (PTI) network > fungal elicitor response > CERK1-LYK5 chitin receptor complex (1); External stimuli response > pathogen > pattern-triggered immunity (PTI) network > fungal elicitor response > chitin receptor protein kinase (CEBiP) (2); External stimuli response > pathogen > pattern-triggered immunity (PTI) network > fungal elicitor response > protein kinase (PBL27/RLCK185) (7)
